A KEGG organism pathway
Organism: Osmia lignaria (orchard mason bee) (Eukaryotes > Animals > Insects > Hymenoptera)
Projected from a reference pathway through KEGG orthologs, so not all of it need apply to this organism.

[Reaction sequence 1]
1. L-Ornithine <=> L-Glutamate 5-semialdehyde. L-Ornithine + 2-Oxoglutarate <=> L-Glutamate 5-semialdehyde + L-Glutamate (R00667, EC 2.6.1.13). Catalysed by ornithine--oxo-acid transaminase: 117603808, 117603810.
2. L-Glutamate 5-semialdehyde <=> (S)-1-Pyrroline-5-carboxylate. L-Glutamate 5-semialdehyde <=> (S)-1-Pyrroline-5-carboxylate + H2O (R03314). Non-enzymatic.
3. (S)-1-Pyrroline-5-carboxylate <=> L-Proline. L-Proline + NAD+ <=> (S)-1-Pyrroline-5-carboxylate + NADH + H+ (R01248, EC 1.5.1.2). Catalysed by pyrroline-5-carboxylate reductase: 117601704, 117609288. Alternatively: L-Proline + NADP+ <=> (S)-1-Pyrroline-5-carboxylate + NADPH + H+ (R01251, EC 1.5.1.2). Catalysed by pyrroline-5-carboxylate reductase: 117601704, 117609288.
4. L-Proline => (S)-1-Pyrroline-5-carboxylate. L-Proline + Quinone <=> (S)-1-Pyrroline-5-carboxylate + Hydroquinone (R01253, EC 1.5.5.2). Catalysed by proline dehydrogenase: 117602132.

[Reaction sequence 2]
1. L-Glutamate => L-Glutamyl 5-phosphate. ATP + L-Glutamate <=> ADP + L-Glutamyl 5-phosphate (R00239, EC 2.7.2.11). Catalysed by delta-1-pyrroline-5-carboxylate synthetase: 117601165.
2. L-Glutamyl 5-phosphate => L-Glutamate 5-semialdehyde. L-Glutamate 5-semialdehyde + Orthophosphate + NADP+ <=> L-Glutamyl 5-phosphate + NADPH + H+ (R03313, EC 1.2.1.41). Catalysed by delta-1-pyrroline-5-carboxylate synthetase: 117601165.
3. L-Glutamate 5-semialdehyde <=> (S)-1-Pyrroline-5-carboxylate. L-Glutamate 5-semialdehyde <=> (S)-1-Pyrroline-5-carboxylate + H2O (R03314). Non-enzymatic.
4. (S)-1-Pyrroline-5-carboxylate <=> L-Proline. Reaction R01251 (117601704, 117609288), as in step 3 of reaction sequence 1.

[Reaction sequence 3]
1. L-Arginine => L-Ornithine. L-Arginine + H2O <=> L-Ornithine + Urea (R00551, EC 3.5.3.1). Catalysed by arginase: 117608561.
2. L-Ornithine => Putrescine. L-Ornithine <=> Putrescine + CO2 (R00670, EC 4.1.1.17). Catalysed by ornithine decarboxylase: 117605783, 117608612.

[Reaction sequence 4 (genes listed for only part of it)]
1. Putrescine => N-Acetylputrescine. Reaction R01156. No gene is listed for this step.
2. N-Acetylputrescine => N4-Acetylaminobutanal. N-Acetylputrescine + H2O + Oxygen <=> N4-Acetylaminobutanal + Ammonia + Hydrogen peroxide (R04025, EC 1.4.3.4). Catalysed by monoamine oxidase: 117610642.
3. N4-Acetylaminobutanal => 4-Acetamidobutanoate. N4-Acetylaminobutanal + NAD+ + H2O <=> 4-Acetamidobutanoate + NADH + H+ (R05050, EC 1.2.1.3). Catalysed by aldehyde dehydrogenase (NAD+): 117605024; aldehyde dehydrogenase family 7 member A1: 117608369.
4. 4-Acetamidobutanoate => 4-Aminobutanoate. Reaction R01987. No gene is listed for this step.

[Reaction sequence 5 (genes listed for only part of it)]
1. L-Arginine => Agmatine. Reaction R00566. No gene is listed for this step.
2. Agmatine => Putrescine. Reaction R01157. No gene is listed for this step.
3. New starting compound: S-Adenosyl-L-methionine => S-Adenosylmethioninamine. S-Adenosyl-L-methionine + H+ <=> S-Adenosylmethioninamine + CO2 (R00178, EC 4.1.1.50). Catalysed by S-adenosylmethionine decarboxylase: 117608643.
4. S-Adenosylmethioninamine + Putrescine => Spermidine. S-Adenosylmethioninamine + Putrescine <=> 5'-Methylthioadenosine + Spermidine (R01920, EC 2.5.1.16). Catalysed by spermidine synthase: 117603530.

[Further reactions]
L-Glutamate 5-semialdehyde => L-Glutamate. L-Glutamate 5-semialdehyde + NADP+ + H2O <=> L-Glutamate + NADPH + H+ (R13148, EC 1.2.1.88). Catalysed by 1-pyrroline-5-carboxylate dehydrogenase: 117610141.
L-Arginine => L-Arginine phosphate. ATP + L-Arginine <=> ADP + L-Arginine phosphate (R00554, EC 2.7.3.3). Catalysed by arginine kinase: 117608550, 117610350.
4-Aminobutanoate => Homocarnosine. Homocarnosine + H2O <=> 4-Aminobutanoate + L-Histidine (R01992, EC 3.4.13.18). Catalysed by cytosolic nonspecific dipeptidase: 117602111.
4-Aminobutyraldehyde => 4-Aminobutanoate. 4-Aminobutyraldehyde + NADP+ + H2O <=> 4-Aminobutanoate + NADPH + H+ (R01986, EC 1.2.1.3). Catalysed by aldehyde dehydrogenase (NAD+): 117605024; aldehyde dehydrogenase family 7 member A1: 117608369.
4-Aminobutyraldehyde => 4-Aminobutanoate. 4-Aminobutyraldehyde + NAD+ + H2O <=> 4-Aminobutanoate + NADH + H+ (R02549, EC 1.2.1.3). Catalysed by aldehyde dehydrogenase (NAD+): 117605024; aldehyde dehydrogenase family 7 member A1: 117608369.
Putrescine => N-Acetylputrescine. Acetyl-CoA + Putrescine <=> CoA + N-Acetylputrescine (R01154, EC 2.3.1.57). Catalysed by diamine N-acetyltransferase: 117604181.
S-Adenosylmethioninamine + Spermidine => Spermine. S-Adenosylmethioninamine + Spermidine <=> 5'-Methylthioadenosine + Spermine (R02869, EC 2.5.1.22). Catalysed by spermine synthase: 117600590.
Spermine => Spermidine. Spermine + Oxygen + H2O <=> Spermidine + 3-Aminopropanal + Hydrogen peroxide (R09076, EC 1.5.3.16). Catalysed by spermine oxidase: 117609028.
L-Glutamate 5-semialdehyde => L-Glutamate. L-Glutamate 5-semialdehyde + NAD+ + H2O <=> L-Glutamate + NADH + H+ (R00245, EC 1.2.1.88). Catalysed by 1-pyrroline-5-carboxylate dehydrogenase: 117610141.
(S)-1-Pyrroline-5-carboxylate => L-Glutamate. (S)-1-Pyrroline-5-carboxylate + NAD+ + 2 H2O <=> L-Glutamate + NADH + H+ (R00707, EC 1.2.1.88). Catalysed by 1-pyrroline-5-carboxylate dehydrogenase: 117610141.
L-Proline => Hydroxyproline. L-Proline + 2-Oxoglutarate + Oxygen <=> Hydroxyproline + Succinate + CO2 (R01252, EC 1.14.11.2). Catalysed by prolyl 4-hydroxylase: 117609285.
L-1-Pyrroline-3-hydroxy-5-carboxylate => Hydroxyproline. Hydroxyproline + NAD+ <=> L-1-Pyrroline-3-hydroxy-5-carboxylate + NADH + H+ (R03291, EC 1.5.1.2). Catalysed by pyrroline-5-carboxylate reductase: 117601704, 117609288.
L-1-Pyrroline-3-hydroxy-5-carboxylate => Hydroxyproline. Hydroxyproline + NADP+ <=> L-1-Pyrroline-3-hydroxy-5-carboxylate + NADPH + H+ (R03293, EC 1.5.1.2). Catalysed by pyrroline-5-carboxylate reductase: 117601704, 117609288.
L-4-Hydroxyglutamate semialdehyde => L-erythro-4-Hydroxyglutamate. L-erythro-4-Hydroxyglutamate + NADH + H+ <=> L-4-Hydroxyglutamate semialdehyde + NAD+ + H2O (R05051, EC 1.2.1.88). Catalysed by 1-pyrroline-5-carboxylate dehydrogenase: 117610141.
L-erythro-4-Hydroxyglutamate => (4R)-4-Hydroxy-2-oxoglutarate. L-erythro-4-Hydroxyglutamate + 2-Oxoglutarate <=> (4R)-4-Hydroxy-2-oxoglutarate + L-Glutamate (R05052, EC 2.6.1.1). Catalysed by aspartate aminotransferase, cytoplasmic: 117610465; aspartate aminotransferase, mitochondrial: 117605162.
L-1-Pyrroline-3-hydroxy-5-carboxylate => L-erythro-4-Hydroxyglutamate. L-1-Pyrroline-3-hydroxy-5-carboxylate + NAD+ + 2 H2O <=> L-erythro-4-Hydroxyglutamate + NADH + H+ (R04444, EC 1.2.1.88). Catalysed by 1-pyrroline-5-carboxylate dehydrogenase: 117610141.
L-1-Pyrroline-3-hydroxy-5-carboxylate => L-erythro-4-Hydroxyglutamate. L-1-Pyrroline-3-hydroxy-5-carboxylate + NADP+ + 2 H2O <=> L-erythro-4-Hydroxyglutamate + NADPH + H+ (R04445, EC 1.2.1.88). Catalysed by 1-pyrroline-5-carboxylate dehydrogenase: 117610141.

Name of this pathway: Arginine and proline metabolism - Osmia lignaria (orchard mason bee)
KEGG pathway olg00330
Class: Metabolism > Amino acid metabolism

[Modules complete in this genome]
Polyamine biosynthesis, arginine => ornithine => putrescine (M00134)
GABA biosynthesis, eukaryotes, putrescine => GABA (M00135)
Proline biosynthesis, glutamate => proline (M00015)
Proline degradation, proline => glutamate (M00970)
Proline metabolism (M00972)
